Lipid metabolism > lipid degradation > fatty acid degradation > glyoxylate cycle > acetate-malate shunt > peroxisomal acetyl-CoA synthetase (ACN/BZU)
Ceratophyllum demersum, MapMan bin assignment (PLAZA 5.0)

Identifier: 5.7.3.6.6.1
Parent bin: Lipid metabolism > lipid degradation > fatty acid degradation > glyoxylate cycle > acetate-malate shunt

Genes assigned to this bin (2):
- CDE02G2115
- CDE02G2743
